Wybutosine-tRNA(Phe) biosynthesis in Myotis lucifugus

Class: tRNA modification. Proteins placed by automatic annotation (unreviewed entries).

Member: tRNA 4-demethylwyosine synthase (AdoMet-dependent) (EC 4.1.3.44). Genes: ENSMLUG00000013582.2 (G1PN63)
  N(1)-methylguanosine(37) in tRNA(Phe) + pyruvate + S-adenosyl-L-methionine = 4-demethylwyosine(37) in tRNA(Phe) + 5'-deoxyadenosine + L-methionine + CO2 + H2O [RHEA:36347]
Member: tRNA(Phe) 7-[(3-amino-3-carboxypropyl)-4-demethylwyosine(37)-N(4)]-methyltransferase (EC 2.1.1.282). Genes: TYW3 (G1P616)
  4-demethyl-7-[(3S)-3-amino-3-carboxypropyl]wyosine(37) in tRNA(Phe) + S-adenosyl-L-methionine = 7-[(3S)-3-amino-3-carboxypropyl]wyosine(37) in tRNA(Phe) + S-adenosyl-L-homocysteine + H(+) [RHEA:36635]
Member: tRNA(Phe) [7-(3-amino-3-carboxypropyl)wyosine(37)-O]-methyltransferase (EC 2.1.1.290); tRNA(Phe) {7-[3-amino-3-(methoxycarbonyl)propyl]wyosine(37)-N}-methoxycarbonyltransferase (EC 2.3.1.231). Genes: LCMT2 (G1PCD8)
  7-[(3S)-3-amino-3-carboxypropyl]wyosine(37) in tRNA(Phe) + S-adenosyl-L-methionine = 7-[(3S)-(3-amino-3-methoxycarbonyl)propyl]wyosine(37) in tRNA(Phe) + S-adenosyl-L-homocysteine [RHEA:36903]
  7-[(3S)-(3-amino-3-methoxycarbonyl)propyl]wyosine(37) in tRNA(Phe) + S-adenosyl-L-methionine + CO2 = wybutosine(37) in tRNA(Phe) + S-adenosyl-L-homocysteine + 2 H(+) [RHEA:37119]
